# Thyroid hormone signaling pathway - Equus asinus (ass)
KEGG pathway eai04919
Organism: Equus asinus (ass) (Eukaryotes > Animals > Mammals > Perissodactyla)
The steps and any description are KEGG's general ones. This genome's genes are matched to them by orthology.
Class: Organismal Systems > Endocrine system

[Interactions and regulation (reference wiring, genes placed by orthology)]
* Triiodothyronine activates the complex of ITGB3 + ITGAV.
* The complex of ITGB3 + ITGAV indirectly activates PLCB4 group (PLCB4, PLCB1, PLCB3, PLCB2, PLCD1, PLCD3, PLCE1, PLCG1, PLCG2, PLCZ1) and HRAS group (HRAS, KRAS, NRAS, 106829397 [KRAS]).
* HRAS group activates RAF1/106830991 [RAF1].
* RAF1/106830991 [RAF1] activates MAP2K1/MAP2K2 by phosphorylation.
* MAP2K1/MAP2K2 activates MAPK3/MAPK1 by phosphorylation.
* MAPK3/MAPK1 activates STAT1, TP53, ESR1 and THRB by phosphorylation.
* MAPK3/MAPK1 activates ATP1A1 group (ATP1A1, ATP1A4, ATP1A2, ATP1A3, ATP1B4, ATP1B3, ATP1B1, ATP1B2, FXYD2).
* PLCB4 group activates D-myo-Inositol 1,4,5-trisphosphate and Diacylglycerol.
* Diacylglycerol activates PRKCA/PRKCB/PRKCG.
* PRKCA/PRKCB/PRKCG indirectly activates MAPK3/MAPK1.
* PRKCA/PRKCB/PRKCG activates SLC9A1 by phosphorylation.
* 3',5'-Cyclic AMP activates PRKACB/PRKACA.
* PRKACB/PRKACA activates MAP2K1/MAP2K2.
* The complex of NCOR1 + SIN3A + HDAC1/HDAC2/HDAC3 binds the complex of THRA/THRB + RXRA/RXRB/RXRG.
* Triiodothyronine binds THRA/THRB.
* Thyroxine activates the complex of ITGB3 + ITGAV.
* Calcium cation activates PRKCA/PRKCB/PRKCG.
* The complex of KAT2A/KAT2B + NCOA1/NCOA2/NCOA3 + CREBBP/EP300 binds the complex of THRA/THRB + RXRA/RXRB/RXRG.
* The complex of MED4 group (MED4, MED12L, MED12, MED13, MED13L, MED14, MED16, MED17, MED24, MED27, MED30) + MED1 + MED4 group binds the complex of THRA/THRB + RXRA/RXRB/RXRG.
* Triiodothyronine activates the complex of ITGB3 + ITGAV.
* The complex of ITGB3 + ITGAV activates SRC.
* SRC activates PIK3CA group (PIK3CA, PIK3CD, PIK3CB, PIK3R3, PIK3R2, PIK3R1) by phosphorylation.
* PIK3CA group indirectly activates ATP1A1 group.
* PIK3CA group activates Phosphatidylinositol-3,4,5-trisphosphate.
* PIK3CA group activates THRA.
* PIK3CA group indirectly induces expression of RCAN2 and HIF1A.
* Phosphatidylinositol-3,4,5-trisphosphate activates AKT3/AKT1/AKT2.
* AKT3/AKT1/AKT2 activates MDM2, TBC1D4 and PFKFB2 by phosphorylation.
* AKT3/AKT1/AKT2 inhibits GSK3B, TSC2, BAD, FOXO1 and CASP9 by phosphorylation.
* TSC2 inhibits RHEB.
* RHEB activates MTOR.
* GSK3B inhibits CTNNB1 by phosphorylation.
* MDM2 inhibits TP53.
* HIF1A induces expression of SLC2A1 and PFKL/PFKM/PFKP.
* THRB induces expression of CCND1, GATA4, RCAN1, HIF1A, MYC, MYH6/123283050 [MYH6_7], ATP2A3/ATP2A1/ATP2A2, PLN, WNT4 and CTNNB1.
* Triiodothyronine binds THRB and THRA.
* THRB activates PIK3CA group.
* PDPK1 activates AKT3/AKT1/AKT2.
* THRA induces expression of MYH6/123283050 [MYH6_7], ATP2A3/ATP2A1/ATP2A2, PLN, WNT4, CTNNB1, NOTCH1 group (NOTCH1, NOTCH2, NOTCH3, NOTCH4) and BMP4.
* Thyroxine binds THRA.
* THRA activates ACTB/ACTG1/106842058 [ACTB_G1].

[Genes]
* WNT4 (106840003): protein Wnt-4 isoform X1 [K00408]
* PFKL (106824451): ATP-dependent 6-phosphofructokinase, liver type [K00850; EC 2.7.1.11]
* PFKM (106836834): ATP-dependent 6-phosphofructokinase, muscle type [K00850; EC 2.7.1.11]
* PFKP (106840623): ATP-dependent 6-phosphofructokinase, platelet type isoform X1 [K00850; EC 2.7.1.11]
* PIK3CA (106829313): phosphatidylinositol 4,5-bisphosphate 3-kinase catalytic subunit alpha isoform isoform X1 [K00922; EC 2.7.1.153]
* PIK3CD (106836695): phosphatidylinositol 4,5-bisphosphate 3-kinase catalytic subunit delta isoform isoform X1 [K00922; EC 2.7.1.153]
* PIK3CB (106838100): phosphatidylinositol 4,5-bisphosphate 3-kinase catalytic subunit beta isoform [K00922; EC 2.7.1.153]
* PLCG1 (106834358): 1-phosphatidylinositol 4,5-bisphosphate phosphodiesterase gamma-1 isoform X1 [K01116; EC 3.1.4.11]
* FXYD2 (106840265): sodium/potassium-transporting ATPase subunit gamma isoform X1 [K01538]
* ATP1A1 (106835689): sodium/potassium-transporting ATPase subunit alpha-1 isoform X2 [K01539; EC 7.2.2.13]
* ATP1A4 (106835754): sodium/potassium-transporting ATPase subunit alpha-4 isoform X1 [K01539; EC 7.2.2.13]
* ATP1A2 (106835755): sodium/potassium-transporting ATPase subunit alpha-2 [K01539; EC 7.2.2.13]
* ATP1A3 (106847933): sodium/potassium-transporting ATPase subunit alpha-3 isoform X1 [K01539; EC 7.2.2.13]
* ATP1B4 (106824855): protein ATP1B4 isoform X3 [K01540]
* ATP1B3 (106838143): sodium/potassium-transporting ATPase subunit beta-3 [K01540]
* ATP1B1 (106841565): sodium/potassium-transporting ATPase subunit beta-1 [K01540]
* ATP1B2 (106844216): sodium/potassium-transporting ATPase subunit beta-2 isoform X1 [K01540]
* DIO1 (106833199): type I iodothyronine deiodinase [K01562; EC 1.21.99.4]
* CTNNB1 (106828390): catenin beta-1 [K02105]
* BAD (106833626): bcl2-associated agonist of cell death [K02158]
* NOTCH1 (106845559): neurogenic locus notch homolog protein 1 [K02599]
* PIK3R3 (106822593): phosphoinositide-3-kinase regulatory subunit alpha/beta/delta [K02649]
* PIK3R2 (106824993): LOW QUALITY PROTEIN: phosphatidylinositol 3-kinase regulatory subunit beta [K02649]
* PIK3R1 (106840141): phosphatidylinositol 3-kinase regulatory subunit alpha isoform X2 [K02649]
* PRKCA (106835567): protein kinase C alpha type isoform X1 [K02677; EC 2.7.11.13]
* HRAS (106824973): GTPase HRas isoform X1 [K02833]
* GSK3B (106829188): glycogen synthase kinase-3 beta isoform X1 [K03083; EC 2.7.11.26]
* PRKACB (106824036): cAMP-dependent protein kinase catalytic subunit beta isoform X1 [K04345; EC 2.7.11.11]
* PRKACA (106844316): cAMP-dependent protein kinase catalytic subunit alpha isoform X1 [K04345; EC 2.7.11.11]
* RAF1 (106829345): RAF proto-oncogene serine/threonine-protein kinase isoform X1 [K04366; EC 2.7.11.1]
* 106830991: LOW QUALITY PROTEIN: RAF proto-oncogene serine/threonine-protein kinase-like [K04366; EC 2.7.11.1]
* MAP2K1 (106840602): dual specificity mitogen-activated protein kinase kinase 1 isoform X1 [K04368; EC 2.7.12.2]
* MAP2K2 (106832322): dual specificity mitogen-activated protein kinase kinase 2 [K04369; EC 2.7.12.2]
* MAPK3 (106845632): mitogen-activated protein kinase 3 [K04371; EC 2.7.11.24]
* MAPK1 (106848262): mitogen-activated protein kinase 1 [K04371; EC 2.7.11.24]
* MYC (106824829): myc proto-oncogene protein isoform X3 [K04377]
* CASP9 (106828005): caspase-9 isoform X2 [K04399; EC 3.4.22.62]
* TP53 (106844218): cellular tumor antigen p53 [K04451]
* AKT3 (106835457): RAC-gamma serine/threonine-protein kinase isoform X1 [K04456; EC 2.7.11.1]
* AKT1 (106839597): RAC-alpha serine/threonine-protein kinase [K04456; EC 2.7.11.1]
* AKT2 (106843289): RAC-beta serine/threonine-protein kinase [K04456; EC 2.7.11.1]
* CREBBP (106826020): CREB-binding protein isoform X2 [K04498; EC 2.3.1.48]
* EP300 (106842456): histone acetyltransferase p300 isoform X1 [K04498; EC 2.3.1.48]
* CCND1 (106844248): G1/S-specific cyclin-D1 [K04503]
* NCOR1 (106838856): nuclear receptor corepressor 1 isoform X1 [K04650]
* BMP4 (106846123): bone morphogenetic protein 4 [K04662]
* THRA (106826372): thyroid hormone receptor alpha [K05547]
* ACTB (106827323): actin, cytoplasmic 1 [K05692]
* 106842058: actin, cytoplasmic 2-like [K05692]
* ACTG1 (106845778): actin, cytoplasmic 2 [K05692]
* SRC (106835088): proto-oncogene tyrosine-protein kinase Src [K05704; EC 2.7.10.2]
* SLC9A1 (106839089): sodium/hydrogen exchanger 1 [K05742]
* PLN (106847013): cardiac phospholamban [K05852]
* ATP2A3 (106825678): sarcoplasmic/endoplasmic reticulum calcium ATPase 3 isoform X1 [K05853; EC 7.2.2.10]
* ATP2A1 (106829100): sarcoplasmic/endoplasmic reticulum calcium ATPase 1 [K05853; EC 7.2.2.10]
* ATP2A2 (106842285): sarcoplasmic/endoplasmic reticulum calcium ATPase 2 isoform X1 [K05853; EC 7.2.2.10]
* PLCD1 (106834270): 1-phosphatidylinositol 4,5-bisphosphate phosphodiesterase delta-1 isoform X3 [K05857; EC 3.1.4.11]
* PLCD3 (106836472): 1-phosphatidylinositol 4,5-bisphosphate phosphodiesterase delta-3 isoform X1 [K05857; EC 3.1.4.11]
* PLCB4 (106823182): 1-phosphatidylinositol 4,5-bisphosphate phosphodiesterase beta-4 [K05858; EC 3.1.4.11]
* PLCB1 (106823191): 1-phosphatidylinositol 4,5-bisphosphate phosphodiesterase beta-1 isoform X1 [K05858; EC 3.1.4.11]
* PLCB3 (106833627): LOW QUALITY PROTEIN: 1-phosphatidylinositol 4,5-bisphosphate phosphodiesterase beta-3 [K05858; EC 3.1.4.11]
* PLCB2 (106835172): 1-phosphatidylinositol 4,5-bisphosphate phosphodiesterase beta-2 isoform X1 [K05858; EC 3.1.4.11]
* PLCG2 (106832855): 1-phosphatidylinositol 4,5-bisphosphate phosphodiesterase gamma-2 [K05859; EC 3.1.4.11]
* PLCE1 (106846085): 1-phosphatidylinositol 4,5-bisphosphate phosphodiesterase epsilon-1 isoform X1 [K05860; EC 3.1.4.11]
* PLCZ1 (106824736): 1-phosphatidylinositol 4,5-bisphosphate phosphodiesterase zeta-1 isoform X1 [K05861; EC 3.1.4.11]
* KAT2A (106826413): histone acetyltransferase KAT2A isoform X1 [K06062; EC 2.3.1.48]
* KAT2B (106831750): LOW QUALITY PROTEIN: histone acetyltransferase KAT2B [K06062; EC 2.3.1.48]
* HDAC1 (106829049): histone deacetylase 1 [K06067; EC 3.5.1.98]
* HDAC2 (106847042): histone deacetylase 2 [K06067; EC 3.5.1.98]
* PDPK1 (106826000): 3-phosphoinositide-dependent protein kinase 1 isoform X6 [K06276; EC 2.7.11.1]
* ITGAV (106827445): integrin alpha-V [K06487]
* ITGB3 (106843793): integrin beta-3 [K06493]
* MDM2 (106843578): E3 ubiquitin-protein ligase Mdm2 isoform X1 [K06643; EC 2.3.2.27]
* FOXO1 (106848479): forkhead box protein O1 [K07201]
* MTOR (106836676): serine/threonine-protein kinase mTOR isoform X3 [K07203; EC 2.7.11.1]
* TSC2 (106836234): tuberin [K07207]
* RHEB (106823355): GTP-binding protein Rheb isoform X1 [K07208]
* SLC2A1 (106847800): solute carrier family 2, facilitated glucose transporter member 1 [K07299]
* DIO3 (106839648): thyroxine 5-deiodinase [K07754; EC 1.21.99.3]
* KRAS (106825548): GTPase KRas isoform X2 [K07827]
* 106829397: GTPase KRas [K07827]
* NRAS (106835678): GTPase NRas [K07828]
* SLC16A10 (106847056): MFS transporter, MCT family, solute carrier family 16 (monocarboxylic acid transporters), member 10 [K08187]
* SLC16A2 (106822293): MFS transporter, MCT family, solute carrier family 16 (monocarboxylic acid transporters), member 2 [K08231]
* HIF1A (106848533): LOW QUALITY PROTEIN: hypoxia-inducible factor 1-alpha [K08268]
* THRB (106823891): thyroid hormone receptor beta isoform X1 [K08362]
* RXRA (106845341): retinoic acid receptor RXR-alpha isoform X2 [K08524]
* RXRB (106834605): retinoic acid receptor RXR-beta isoform X3 [K08525]
* RXRG (106831132): retinoic acid receptor RXR-gamma isoform X1 [K08526]
* ESR1 (106822682): estrogen receptor isoform X1 [K08550]
* SLCO1C1 (106825580): solute carrier organic anion transporter family, member 1C [K08747]
* NCOA1 (106841182): nuclear receptor coactivator 1 isoform X1 [K09101; EC 2.3.1.48]
* GATA4 (106822586): transcription factor GATA-4 isoform X4 [K09183]
* STAT1 (106828796): signal transducer and activator of transcription 1-alpha/beta [K11220]
* NCOA2 (106844927): nuclear receptor coactivator 2 [K11255]
* NCOA3 (106847617): nuclear receptor coactivator 3 isoform X1 [K11256; EC 2.3.1.48]
* HDAC3 (106836963): histone deacetylase 3 isoform X1 [K11404; EC 3.5.1.98]
* SIN3A (106831283): paired amphipathic helix protein Sin3a [K11644]
* MED17 (106827513): mediator of RNA polymerase II transcription subunit 17 [K15133]
* MED30 (106839737): mediator of RNA polymerase II transcription subunit 30 [K15143]
* MED1 (106826288): LOW QUALITY PROTEIN: mediator of RNA polymerase II transcription subunit 1 [K15144]
* MED4 (106829680): mediator of RNA polymerase II transcription subunit 4 [K15146]
* MED14 (106822611): mediator of RNA polymerase II transcription subunit 14 isoform X1 [K15156]
* MED16 (106834194): mediator of RNA polymerase II transcription subunit 16 [K15159]
* MED12L (106826142): LOW QUALITY PROTEIN: mediator of RNA polymerase II transcription subunit 12-like protein [K15162]
* MED12 (106828827): LOW QUALITY PROTEIN: mediator of RNA polymerase II transcription subunit 12 [K15162]
* MED13 (106841133): mediator of RNA polymerase II transcription subunit 13 isoform X1 [K15164]
* MED13L (106842206): mediator of RNA polymerase II transcription subunit 13-like isoform X1 [K15164]
* MED24 (106826440): mediator of RNA polymerase II transcription subunit 24 isoform X1 [K15167]
* MED27 (106845377): mediator of RNA polymerase II transcription subunit 27 isoform X1 [K15170]
* MYH6 (106840636): myosin heavy chain 6/7 [K17751]
* 123283050: myosin heavy chain 6/7 [K17751]
* RCAN1 (106832822): calcipressin-1 [K17901]
* TBC1D4 (106843092): TBC1 domain family member 4 isoform X1 [K17902]
* RCAN2 (106828768): calcipressin-2 [K17903]
* DIO2 (106834802): type II iodothyronine deiodinase isoform X3 [K17904; EC 1.21.99.4]
* PFKFB2 (106823219): 6-phosphofructo-2-kinase/fructose-2, 6-bisphosphatase 2 isoform X7 [K19029; EC 2.7.1.105, 3.1.3.46]
* PRKCB (106823831): protein kinase C beta type isoform X1 [K19662; EC 2.7.11.13]
* PRKCG (106840859): protein kinase C gamma type [K19663; EC 2.7.11.13]
* NOTCH2 (106824636): neurogenic locus notch homolog protein 2 [K20994]
* NOTCH3 (106839086): Notch 3 [K20995]
* NOTCH4 (106831011): Notch 4 [K20996]
